Isoprenoid biosynthesis in Aliiroseovarius crassostreae S044

Genome GCF_025137635.1 (Alphaproteobacteria); 11 of 18 orthologous groups present.

- GlpA, Glycerol-3-phosphate dehydrogenase (COG0578; EC 1.1.5.3): K3J57_RS12895 (WP_259796207.1, 535 aa)
- GpsA, Glycerol-3-phosphate dehydrogenase (COG0240; EC 1.1.1.94): K3J57_RS14450 (WP_259785484.1, 315 aa)
- Idi, Isopentenyldiphosphate isomerase (COG1443; EC 5.3.3.2): K3J57_RS13910 (WP_259796361.1, 172 aa)
- LldD, Isopentenyl-diphosphate delta-isomerase (COG1304; EC 5.3.3.2): K3J57_RS10865 (WP_259784568.1, 391 aa)
- Dxr, 1-deoxy-D-xylulose 5-phosphate reductoisomerase (COG0743; EC 1.1.1.267): K3J57_RS06865 (WP_259797636.1, 399 aa)
- IspA, Geranylgeranyl pyrophosphate synthase (COG0142; EC 2.5.1.10): K3J57_RS11480 (WP_259794924.1, 330 aa), K3J57_RS14780 (WP_259796509.1, 288 aa)
- IspD, 2-C-methyl-D-erythritol 4-phosphate cytidylyltransferase (COG1211; EC 2.7.7.60): K3J57_RS06300 (WP_259797569.1, 238 aa)
- IspE, 4-diphosphocytidyl-2-C-methyl-D-erythritol 2-phosphate synthase (COG1947; EC 2.7.1.148): K3J57_RS11475 (WP_259795989.1, 280 aa)
- IspF, 2-C-methyl-D-erythritol 2,4-cyclodiphosphate synthase (COG0245; EC 4.6.1.12): K3J57_RS06295 (WP_259797567.1, 159 aa)
- IspG, 4-hydroxy-3-methylbut-2-enyl diphosphate synthase IspG/GcpE (COG0821; EC 1.17.7.1;EC 1.17.7.3): K3J57_RS04840 (WP_259786549.1, 373 aa)
- IspH, 4-Hydroxy-3-methylbut-2-enyl diphosphate reductase IspH (COG0761; EC 1.17.7.4): K3J57_RS00965 (WP_259793492.1, 319 aa)
Not found in this genome: DAK1 (COG2376), GldA (COG0371), PksG (COG3425), HMG1 (COG1257), ERG12 (COG1577), ERG8 (COG3890), MVD1 (COG3407)
